One subsystem of L2_c (haecon-GEM), a genome-scale metabolic model of Haemonchus contortus: 15 reactions and 19 genes.

reaction | equation | compartment | EC | gene rule | PMID
MAR06470 | 13-carboxy-gamma-tocopherol + ATP + CoA + 2 H2O + NAD+ + O2 → 11-carboxy-gamma-chromanol + AMP + 2 H+ + H2O2 + NADH + PPi + propanoyl-CoA | mitochondria | - | - | -
MAR06471 | 11-carboxy-gamma-chromanol + ATP + CoA + 2 H2O + NAD+ + O2 → 9-carboxy-gamma-chromanol + acetyl-CoA + AMP + 2 H+ + H2O2 + NADH + PPi | mitochondria | 1.1.1.35, 1.3.3.6, 2.3.1.154, 2.3.1.16, 3.1.2.2, 4.2.1.17, 5.1.99.4, 6.2.1.- | V3C99_000507 or V3C99_002456 or V3C99_004001 or V3C99_005832 or V3C99_007326 or V3C99_007607 or V3C99_008969 or V3C99_009075 or V3C99_009513 or V3C99_009514 or V3C99_009717 or V3C99_011642 or V3C99_012158 or V3C99_015552 or V3C99_016684 or V3C99_018939 or V3C99_019068 | -
MAR06472 | 9-carboxy-gamma-chromanol + ATP + CoA + 2 H2O + NAD+ + O2 → 7-carboxy-gamma-chromanol + AMP + 2 H+ + H2O2 + NADH + PPi + propanoyl-CoA | mitochondria | 1.1.1.35, 1.3.3.6, 2.3.1.154, 2.3.1.16, 3.1.2.2, 4.2.1.17, 5.1.99.4, 6.2.1.- | V3C99_000507 or V3C99_002456 or V3C99_004001 or V3C99_005832 or V3C99_007326 or V3C99_007607 or V3C99_008969 or V3C99_009075 or V3C99_009513 or V3C99_009514 or V3C99_009717 or V3C99_011642 or V3C99_012158 or V3C99_015552 or V3C99_016684 or V3C99_018939 or V3C99_019068 | -
MAR06473 | 7-carboxy-gamma-chromanol + ATP + CoA + 2 H2O + NAD+ + O2 → 5-carboxy-gamma-chromanol + acetyl-CoA + AMP + 2 H+ + H2O2 + NADH + PPi | mitochondria | 1.1.1.35, 1.3.3.6, 2.3.1.154, 2.3.1.16, 3.1.2.2, 4.2.1.17, 5.1.99.4, 6.2.1.- | V3C99_000507 or V3C99_002456 or V3C99_004001 or V3C99_005832 or V3C99_007326 or V3C99_007607 or V3C99_008969 or V3C99_009075 or V3C99_009513 or V3C99_009514 or V3C99_009717 or V3C99_011642 or V3C99_012158 or V3C99_015552 or V3C99_016684 or V3C99_018939 or V3C99_019068 | -
MAR06453 | 5-carboxy-gamma-chromanol + ATP + CoA + 2 H2O + NAD+ + O2 → AMP + gamma-carboxyethyl-hydroxychroman + 2 H+ + H2O2 + NADH + PPi + propanoyl-CoA | mitochondria | 1.1.1.35, 1.3.3.6, 2.3.1.154, 2.3.1.16, 3.1.2.2, 4.2.1.17, 5.1.99.4, 6.2.1.- | V3C99_000507 or V3C99_002456 or V3C99_004001 or V3C99_005832 or V3C99_007326 or V3C99_007607 or V3C99_008969 or V3C99_009075 or V3C99_009513 or V3C99_009514 or V3C99_009717 or V3C99_011642 or V3C99_012158 or V3C99_015552 or V3C99_016684 or V3C99_018939 or V3C99_019068 | -
MAR06482 | 13-carboxy-alpha-tocopherol + ATP + CoA + 2 H2O + NAD+ + O2 → 11-carboxy-alpha-chromanol + AMP + 2 H+ + H2O2 + NADH + PPi + propanoyl-CoA | mitochondria | - | - | -
MAR06484 | 11-carboxy-alpha-chromanol + ATP + CoA + 2 H2O + NAD+ + O2 → 9-carboxy-alpha-chromanol + acetyl-CoA + AMP + 2 H+ + H2O2 + NADH + PPi | mitochondria | 1.1.1.35, 1.3.3.6, 2.3.1.154, 2.3.1.16, 3.1.2.2, 4.2.1.17, 5.1.99.4, 6.2.1.- | V3C99_000507 or V3C99_002456 or V3C99_004001 or V3C99_005832 or V3C99_007326 or V3C99_007607 or V3C99_008969 or V3C99_009075 or V3C99_009513 or V3C99_009514 or V3C99_009717 or V3C99_011642 or V3C99_012158 or V3C99_015552 or V3C99_016684 or V3C99_018939 or V3C99_019068 | -
MAR06486 | 9-carboxy-alpha-chromanol + ATP + CoA + 2 H2O + NAD+ + O2 → 7-carboxy-alpha-chromanol + AMP + 2 H+ + H2O2 + NADH + PPi + propanoyl-CoA | mitochondria | 1.1.1.35, 1.3.3.6, 2.3.1.154, 2.3.1.16, 3.1.2.2, 4.2.1.17, 5.1.99.4, 6.2.1.- | V3C99_000507 or V3C99_002456 or V3C99_004001 or V3C99_005832 or V3C99_007326 or V3C99_007607 or V3C99_008969 or V3C99_009075 or V3C99_009513 or V3C99_009514 or V3C99_009717 or V3C99_011642 or V3C99_012158 or V3C99_015552 or V3C99_016684 or V3C99_018939 or V3C99_019068 | -
MAR06488 | 7-carboxy-alpha-chromanol + ATP + CoA + 2 H2O + NAD+ + O2 → 5-carboxy-alpha-chromanol + acetyl-CoA + AMP + 2 H+ + H2O2 + NADH + PPi | mitochondria | - | - | -
MAR06436 | 5-carboxy-alpha-chromanol + ATP + CoA + 2 H2O + NAD+ + O2 → 3-carboxy-alpha-chromanol + AMP + 2 H+ + H2O2 + NADH + PPi + propanoyl-CoA | mitochondria | 1.1.1.35, 1.3.3.6, 2.3.1.154, 2.3.1.16, 3.1.2.2, 4.2.1.17, 5.1.99.4, 6.2.1.- | V3C99_000507 or V3C99_002456 or V3C99_004001 or V3C99_005832 or V3C99_007326 or V3C99_007607 or V3C99_008969 or V3C99_009075 or V3C99_009513 or V3C99_009514 or V3C99_009717 or V3C99_011642 or V3C99_012158 or V3C99_015552 or V3C99_016684 or V3C99_018939 or V3C99_019068 | -
MAR06492 | gamma-carboxyethyl-hydroxychroman + glucuronate + H+ → gamma-CEHC-glucuronide + H2O | cytosol | 3.2.1.31 | V3C99_003803 or V3C99_008267 | -
MAR06465 | gamma-tocopherol + H+ + NADPH + O2 → H2O + NADP+ + 13-hydroxy-gamma-tocopherol | endoplasmic reticulum | 1.14.13.30 | - | -
MAR06467 | H+ + 2 NADPH + 2 O2 + 13-hydroxy-gamma-tocopherol → 13-carboxy-gamma-tocopherol + 3 H2O + 2 NADP+ | endoplasmic reticulum | 1.14.13.30 | - | -
MAR06476 | alpha-tocopherol + H+ + NADPH + O2 → H2O + NADP+ + 13-hydroxy-alpha-tocopherol | cytosol | 1.14.13.30 | - | -
MAR06478 | H+ + 2 NADPH + 2 O2 + 13-hydroxy-alpha-tocopherol → 13-carboxy-alpha-tocopherol + 3 H2O + 2 NADP+ | cytosol | 1.14.13.30 | - | -

Genes: V3C99_000507, V3C99_002456, V3C99_004001, V3C99_005832, V3C99_007326, V3C99_007607, V3C99_008969, V3C99_009075, V3C99_009513, V3C99_009514, V3C99_009717, V3C99_011642, V3C99_012158, V3C99_015552, V3C99_016684, V3C99_018939, V3C99_019068, V3C99_003803, V3C99_008267

Subsystem: Vitamin E metabolism